Pyruvate metabolism - Faecalibacterium wellingii
KEGG pathway fah00620
Organism: Faecalibacterium wellingii (Prokaryotes > Bacteria > Clostridia > Faecalibacterium)
Projected from a reference pathway through KEGG orthologs, so not all of it need apply to this organism.
Only part of this genome's gene assignments is listed here.
Class: Metabolism > Carbohydrate metabolism

[Reactions]
- Pyruvate <=> Acetyl-CoA. 2 Reduced ferredoxin + Acetyl-CoA + CO2 + 2 H+ <=> 2 Oxidized ferredoxin + Pyruvate + CoA (R01196, EC 1.2.7.1). Catalysed by pyruvate-ferredoxin/flavodoxin oxidoreductase: nifJ (MTP37_00085).
- Pyruvate <=> Acetyl-CoA. Pyruvate + CoA + Oxidized flavodoxin <=> Acetyl-CoA + CO2 + Reduced flavodoxin (R10866, EC 1.2.8.1). Catalysed by pyruvate-ferredoxin/flavodoxin oxidoreductase: nifJ.
- Pyruvate <=> Phosphoenolpyruvate. ATP + Pyruvate + Orthophosphate <=> AMP + Phosphoenolpyruvate + Diphosphate (R00206, EC 2.7.9.1). Catalysed by pyruvate, orthophosphate dikinase: ppdK (MTP37_11680).
- Acetyl-CoA <=> Acetyl phosphate. Acetyl-CoA + Orthophosphate <=> CoA + Acetyl phosphate (R00230, EC 2.3.1.8). Catalysed by phosphate acetyltransferase: pta (MTP37_06055).
- Acetyl phosphate => Acetate. Acetyl phosphate + H2O <=> Acetate + Orthophosphate (R00317, EC 3.6.1.7). Catalysed by acylphosphatase: MTP37_12910.
- Acetyl-CoA + Formate <=> Pyruvate. Acetyl-CoA + Formate <=> CoA + Pyruvate (R00212, EC 2.3.1.54). Catalysed by formate C-acetyltransferase: pflB (MTP37_11625).
- Acetyl-CoA => Malonyl-CoA. ATP + Acetyl-CoA + HCO3- <=> ADP + Orthophosphate + Malonyl-CoA (R00742, EC 6.4.1.2). Catalysed by acetyl-CoA carboxylase carboxyl transferase subunit beta: accD (MTP37_09330).
- Oxaloacetate <=> Phosphoenolpyruvate. ATP + Oxaloacetate <=> ADP + Phosphoenolpyruvate + CO2 (R00341, EC 4.1.1.49). Catalysed by phosphoenolpyruvate carboxykinase (ATP): pckA (MTP37_12675).

[Modules complete in this genome]
- Phosphate acetyltransferase-acetate kinase pathway, acetyl-CoA => acetate (M00579)
- Pyruvate oxidation, pyruvate => acetyl-CoA (M00307)
